Type V secretion system in Thermodesulfomicrobium WS

Genome GCF_027925145.1 (Thermodesulfobacteriota); 1 of 4 orthologous groups present.

- TamB, Autotransporter translocation and assembly protein TamB (COG2911): QMF81_RS06705 (WP_281749973.1, 1178 aa)
Not found in this genome: FhaC (COG2831), Hia (COG5295), EstA (COG5571)
